XMP biosynthesis via de novo pathway in Vreelandella sulfidaeris

Class: Purine metabolism. Proteins placed by automatic annotation (unreviewed entries).

Sub-pathway: XMP from IMP
Step 1 of 1: IMP dehydrogenase (EC 1.1.1.205). Genes: guaB (DQ400_05130, A0A365TRT6)
  IMP + NAD(+) + H2O = XMP + NADH + H(+) [RHEA:11708]
